A KEGG organism pathway
Organism: Ceratosolen solmsi marchali (fig wasp) (Eukaryotes > Animals > Insects > Hymenoptera)
Projected from a reference pathway through KEGG orthologs, so not all of it need apply to this organism.

## Reaction sequence 1
1) (6Z,9Z,12Z,15Z,18Z,21Z)-Tetracosahexaenoyl-CoA => (2E,6Z,9Z,12Z,15Z,18Z,21Z)-Tetracosaheptaenoyl-CoA. (6Z,9Z,12Z,15Z,18Z,21Z)-Tetracosahexaenoyl-CoA + Oxygen <=> (2E,6Z,9Z,12Z,15Z,18Z,21Z)-Tetracosaheptaenoyl-CoA + Hydrogen peroxide (R07934, EC 1.3.3.6). Catalysed by acyl-CoA oxidase: 105368245, 105366579, 105368647.
2) (2E,6Z,9Z,12Z,15Z,18Z,21Z)-Tetracosaheptaenoyl-CoA => (3R,6Z,9Z,12Z,15Z,18Z,21Z)-3-Hydroxytetracosahexaenoyl-CoA. (3R,6Z,9Z,12Z,15Z,18Z,21Z)-3-Hydroxytetracosahexaenoyl-CoA <=> (2E,6Z,9Z,12Z,15Z,18Z,21Z)-Tetracosaheptaenoyl-CoA + H2O (R07935, EC 4.2.1.119). Catalysed by (3R)-3-hydroxyacyl-CoA dehydrogenase / 3a,7a,12a-trihydroxy-5b-cholest-24-enoyl-CoA hydratase / enoyl-CoA hydratase 2: Mfe2 (105368036).
3) (3R,6Z,9Z,12Z,15Z,18Z,21Z)-3-Hydroxytetracosahexaenoyl-CoA => (6Z,9Z,12Z,15Z,18Z,21Z)-3-Oxotetracosahexaenoyl-CoA. (3R,6Z,9Z,12Z,15Z,18Z,21Z)-3-Hydroxytetracosahexaenoyl-CoA + NAD+ <=> (6Z,9Z,12Z,15Z,18Z,21Z)-3-Oxotetracosahexaenoyl-CoA + NADH + H+ (R07936, EC 1.1.1.-). Catalysed by (3R)-3-hydroxyacyl-CoA dehydrogenase / 3a,7a,12a-trihydroxy-5b-cholest-24-enoyl-CoA hydratase / enoyl-CoA hydratase 2: Mfe2.
4) (6Z,9Z,12Z,15Z,18Z,21Z)-3-Oxotetracosahexaenoyl-CoA => (4Z,7Z,10Z,13Z,16Z,19Z)-Docosahexaenoyl-CoA. (4Z,7Z,10Z,13Z,16Z,19Z)-Docosahexaenoyl-CoA + Acetyl-CoA <=> CoA + (6Z,9Z,12Z,15Z,18Z,21Z)-3-Oxotetracosahexaenoyl-CoA (R07937, EC 2.3.1.176). Catalysed by sterol carrier protein 2: ScpX (105363609).
5) New starting compound: (6Z,9Z,12Z,15Z,18Z)-Tetracosapentaenoyl-CoA => (2E,6Z,9Z,12Z,15Z,18Z)-Tetracosahexaenoyl-CoA. (6Z,9Z,12Z,15Z,18Z)-Tetracosapentaenoyl-CoA + Oxygen <=> (2E,6Z,9Z,12Z,15Z,18Z)-Tetracosahexaenoyl-CoA + Hydrogen peroxide (R07950, EC 1.3.3.6). Catalysed by acyl-CoA oxidase: 105368245, 105366579, 105368647.
6) (2E,6Z,9Z,12Z,15Z,18Z)-Tetracosahexaenoyl-CoA => (3R,6Z,9Z,12Z,15Z,18Z)-3-Hydroxytetracosapentaenoyl-CoA. (3R,6Z,9Z,12Z,15Z,18Z)-3-Hydroxytetracosapentaenoyl-CoA <=> (2E,6Z,9Z,12Z,15Z,18Z)-Tetracosahexaenoyl-CoA + H2O (R07951, EC 4.2.1.119). Catalysed by (3R)-3-hydroxyacyl-CoA dehydrogenase / 3a,7a,12a-trihydroxy-5b-cholest-24-enoyl-CoA hydratase / enoyl-CoA hydratase 2: Mfe2.
7) (3R,6Z,9Z,12Z,15Z,18Z)-3-Hydroxytetracosapentaenoyl-CoA => (6Z,9Z,12Z,15Z,18Z)-3-Oxotetracosapentaenoyl-CoA. (3R,6Z,9Z,12Z,15Z,18Z)-3-Hydroxytetracosapentaenoyl-CoA + NAD+ <=> (6Z,9Z,12Z,15Z,18Z)-3-Oxotetracosapentaenoyl-CoA + NADH + H+ (R07952, EC 1.1.1.-). Catalysed by (3R)-3-hydroxyacyl-CoA dehydrogenase / 3a,7a,12a-trihydroxy-5b-cholest-24-enoyl-CoA hydratase / enoyl-CoA hydratase 2: Mfe2.
8) (6Z,9Z,12Z,15Z,18Z)-3-Oxotetracosapentaenoyl-CoA => (4Z,7Z,10Z,13Z,16Z)-Docosapentaenoyl-CoA. (4Z,7Z,10Z,13Z,16Z)-Docosapentaenoyl-CoA + Acetyl-CoA <=> CoA + (6Z,9Z,12Z,15Z,18Z)-3-Oxotetracosapentaenoyl-CoA (R07953, EC 2.3.1.176). Catalysed by sterol carrier protein 2: ScpX.

## Further reactions
3-Oxostearoyl-CoA + NADPH + H+ => NADP+ + 3-Hydroxyoctadecanoyl-CoA. 3-Oxostearoyl-CoA + NADPH + H+ <=> 3-Hydroxyoctadecanoyl-CoA + NADP+ (R07759, EC 1.1.1.330). Catalysed by 17beta-estradiol 17-dehydrogenase / very-long-chain 3-oxoacyl-CoA reductase: 105363993, 105364154, 105364240.
3-Hydroxyoctadecanoyl-CoA => (2E)-Octadecenoyl-CoA. 3-Hydroxyoctadecanoyl-CoA <=> (2E)-Octadecenoyl-CoA + H2O (R07760, EC 4.2.1.134). Catalysed by very-long-chain (3R)-3-hydroxyacyl-CoA dehydratase: Hacd1 (105368253).
NADPH + H+ + (2E)-Octadecenoyl-CoA => Stearoyl-CoA. (2E)-Octadecenoyl-CoA + NADPH + H+ <=> Stearoyl-CoA + NADP+ (R07761, EC 1.3.1.93). Catalysed by very-long-chain enoyl-CoA reductase: 105366015.
Stearoyl-CoA => Oleoyl-CoA. Stearoyl-CoA + 2 Ferrocytochrome b5 + Oxygen + 2 H+ <=> Oleoyl-CoA + 2 Ferricytochrome b5 + 2 H2O (R02222, EC 1.14.19.1). Catalysed by stearoyl-CoA desaturase (Delta-9 desaturase): 105364614, 105364488, 105364489, 105364500, 105364502, 105363737, 105368134, 105360640, 105363069.
Palmitoyl-CoA => Palmitoleoyl-CoA. Palmitoyl-CoA + 2 Ferrocytochrome b5 + Oxygen + 2 H+ <=> Palmitoleoyl-CoA + 2 Ferricytochrome b5 + 2 H2O (R12173, EC 1.14.19.1). Catalysed by stearoyl-CoA desaturase (Delta-9 desaturase): 105364614, 105364488, 105364489, 105364500, 105364502, 105363737, 105368134, 105360640, 105363069.

## Other genes on the map
105367425: elongation of very long chain fatty acids protein 1-like isoform X1 [K10247; EC 2.3.1.199]
105364454: elongation of very long chain fatty acids protein 4-like isoform X1 [K10249; EC 2.3.1.199]
105361963: elongation of very long chain fatty acids protein AAEL008004-like [K10250; EC 2.3.1.199]
105360297: elongation of very long chain fatty acids protein AAEL008004-like [K10250; EC 2.3.1.199]
105360298: elongation of very long chain fatty acids protein AAEL008004 [K10250; EC 2.3.1.199]
105360299: LOW QUALITY PROTEIN: elongation of very long chain fatty acids protein AAEL008004 [K10250; EC 2.3.1.199]

This pathway is Biosynthesis of unsaturated fatty acids - Ceratosolen solmsi marchali (fig wasp).
KEGG pathway csol01040
Class: Metabolism > Lipid metabolism

## Modules complete in this genome
Fatty acid elongation in endoplasmic reticulum (M00415)
beta-Oxidation, peroxisome, VLCFA (M00861)
